Organism: Marinomonas alcarazii. Proteins placed by automatic annotation (unreviewed entries).

Sub-pathway: isopentenyl diphosphate from 1-deoxy-D-xylulose 5-phosphate
Step 1 of 6: 1-deoxy-D-xylulose-5-phosphate reductoisomerase (EC 1.1.1.267). Genes: dxr (DFP75_11157, A0A318UTY0)
  2-C-methyl-D-erythritol 4-phosphate + NADP(+) = 1-deoxy-D-xylulose 5-phosphate + NADPH + H(+) [RHEA:13717]
Step 2 of 6: 2-C-methyl-D-erythritol 4-phosphate cytidylyltransferase (EC 2.7.7.60). Genes: ispD (DFP75_11180, A0A318USB2)
  2-C-methyl-D-erythritol 4-phosphate + CTP + H(+) = 4-CDP-2-C-methyl-D-erythritol + diphosphate [RHEA:13429]
Step 3 of 6: 4-(cytidine 5'-diphospho)-2-C-methyl-D-erythritol kinase (EC 2.7.1.148). Genes: ispE (DFP75_11424, A0A318V211)
  4-CDP-2-C-methyl-D-erythritol + ATP = 4-CDP-2-C-methyl-D-erythritol 2-phosphate + ADP + H(+) [RHEA:18437]
Step 4 of 6: 2-C-methyl-D-erythritol 2,4-cyclodiphosphate synthase (EC 4.6.1.12). Genes: ispF (DFP75_11181, A0A318UQG2)
  4-CDP-2-C-methyl-D-erythritol 2-phosphate = 2-C-methyl-D-erythritol 2,4-cyclic diphosphate + CMP [RHEA:23864]
Step 5 of 6: (E)-4-hydroxy-3-methylbut-2-enyl-diphosphate synthase (flavodoxin) (EC 1.17.7.3). Genes: ispG (DFP75_102650, A0A318V3Z2)
  (2E)-4-hydroxy-3-methylbut-2-enyl diphosphate + oxidized [flavodoxin] + H2O + 2 H(+) = 2-C-methyl-D-erythritol 2,4-cyclic diphosphate + reduced [flavodoxin] [RHEA:43604]
Step 6 of 6: 4-hydroxy-3-methylbut-2-enyl diphosphate reductase (EC 1.17.7.4). Genes: ispH (DFP75_11378, A0A318UP60)
  isopentenyl diphosphate + 2 oxidized [2Fe-2S]-[ferredoxin] + H2O = (2E)-4-hydroxy-3-methylbut-2-enyl diphosphate + 2 reduced [2Fe-2S]-[ferredoxin] + 2 H(+) [RHEA:24488]
  dimethylallyl diphosphate + 2 oxidized [2Fe-2S]-[ferredoxin] + H2O = (2E)-4-hydroxy-3-methylbut-2-enyl diphosphate + 2 reduced [2Fe-2S]-[ferredoxin] + 2 H(+) [RHEA:24825]

Pathway: isopentenyl diphosphate biosynthesis via DXP pathway (isoprenoid biosynthesis) in Marinomonas alcarazii.
